Sucrose biosynthesis

Organism: Aegilops umbellulata
Source: Plant Reactome R-AUM-1119465; GO: sucrose biosynthetic process (GO:0005986)

Inferred computationally, by protein orthology, from the curated rice pathway; names of forms and residue numbers follow that pathway's proteins.

Parent pathway: Carbohydrate metabolism

Steps, following the curated links (steps without a link are placed after those that make their inputs):

Step 1. Phosphoglucomutase
Equation: G6P => G1P
Takes place in: cytosol
Catalysed by: AeUmb.TA1851.r1.6UG0012090, phosphoglucomutase activity (EC 5.4.2.2)
Where:
  G6P = alpha-D-glucose 6-phosphate(2-)
  G1P = alpha-D-glucose 1-phosphate(2-)
Follows, from another pathway: UTP--glucose-1-phosphate uridylyltransferase (in Galactose degradation II)
Next: step 2
Leads on, in another pathway, to: UTP--glucose-1-phosphate uridylyltransferase (in Galactose degradation II); alpha-D-glucose 6-phosphate <=> fructose-6-phosphate [cytosol] (in Cytosolic glycolysis); ADP-glucose pyrophosphorylase (AGPase) (in Starch biosynthesis); Glucose-1-phosphate adenylyltransferase (amyloplast) (in Starch biosynthesis)

Step 2. UTP--glucose-1-phosphate uridylyltransferase
Equation: G1P + UTP => PPi + UDP-Glc
Takes place in: cytosol
Where:
  UDP-Glc = UDP-alpha-D-glucose(2-)

Step 3. Sucrose-phosphate synthase
Equation: UDP-Glc + Fru(6)P => UDP + sucrose-6-phosphate
Takes place in: cytosol
Catalysed by: sucrose-phosphate synthase, sucrose-phosphate synthase activity (EC 2.4.1.14)
Where:
  Fru(6)P = beta-D-fructofuranose 6-phosphate(2-)
  sucrose-6-phosphate = sucrose 6(F)-phosphate
  sucrose-phosphate synthase = any of AeUmb.TA1851.r1.7UG0054400, AeUmb.TA1851.r1.4UG0027500, AeUmb.TA1851.r1.3UG0031970
Follows, from another pathway: UTP--glucose-1-phosphate uridylyltransferase (in Galactose degradation II)
Next: step 4

Step 4. Sucrose-phosphatase
Equation: H2O + sucrose-6-phosphate => Pi + Suc
Takes place in: cytosol
Catalysed by: AeUmb.TA1851.r1.5UG0001660, sucrose-phosphate phosphatase activity (EC 3.1.3.24)
Where:
  Suc = sucrose

Step 5. Sucrose synthase
Equation: Fru + UDP-Glc => Suc + UDP
Takes place in: cytosol
Catalysed by: sucrose synthase, sucrose synthase activity (EC 2.4.1.13)
Where:
  Fru = D-fructose
  sucrose synthase = any of AeUmb.TA1851.r1.2UG0003300, AeUmb.TA1851.r1.2UG0026440, AeUmb.TA1851.r1.4UG0000320, AeUmb.TA1851.r1.6UG0000060, AeUmb.TA1851.r1.7UG0043150, AeUmb.TA1851.r1.7UG0031910
Follows, from another pathway: UDP-glucose 4-epimerase (in Galactose degradation II); UTP--glucose-1-phosphate uridylyltransferase (in Galactose degradation II)
Leads on, in another pathway, to: UTP--glucose-1-phosphate uridylyltransferase (in Galactose degradation II)

Participating genes (11): AeUmb.TA1851.r1.2UG0003300, AeUmb.TA1851.r1.2UG0026440, AeUmb.TA1851.r1.3UG0031970, AeUmb.TA1851.r1.4UG0000320, AeUmb.TA1851.r1.4UG0027500, AeUmb.TA1851.r1.5UG0001660, AeUmb.TA1851.r1.6UG0000060, AeUmb.TA1851.r1.6UG0012090, AeUmb.TA1851.r1.7UG0031910, AeUmb.TA1851.r1.7UG0043150, AeUmb.TA1851.r1.7UG0054400